Menaquinone biosynthesis in Hymenobacter arizonensis

Class: Quinol/quinone metabolism. Proteins placed by automatic annotation (unreviewed entries).

Sub-pathway: menaquinol from 1,4-dihydroxy-2-naphthoate
Step 1 of 2: 1,4-dihydroxy-2-naphthoate polyprenyltransferase (EC 2.5.1.74). Genes: menA (SAMN04515668_0023, A0A1I5SDM4)
  an all-trans-polyprenyl diphosphate + 1,4-dihydroxy-2-naphthoate + H(+) = a 2-demethylmenaquinol + CO2 + diphosphate [RHEA:26478]
Step 2 of 2: demethylmenaquinone methyltransferase (EC 2.1.1.163). Genes: menG (SAMN04515668_0411, A0A1I5TCC5)
  a 2-demethylmenaquinol + S-adenosyl-L-methionine = a menaquinol + S-adenosyl-L-homocysteine + H(+) [RHEA:42640]

Not placed at a step:
Member: 2-succinyl-5-enolpyruvyl-6-hydroxy-3-cyclohexene-1-carboxylic-acid synthase (EC 2.2.1.9). Genes: menD (SAMN04515668_0100, A0A1I5SL18)
  isochorismate + 2-oxoglutarate + H(+) = 5-enolpyruvoyl-6-hydroxy-2-succinyl-cyclohex-3-ene-1-carboxylate + CO2 [RHEA:25593]
Member: 1,4-dihydroxy-2-naphthoyl-CoA synthase (EC 4.1.3.36). Genes: menB (SAMN04515668_0099, A0A1I5SM57)
  2-succinylbenzoyl-CoA + H(+) = 1,4-dihydroxy-2-naphthoyl-CoA + H2O [RHEA:26562]
